Organism: Variovorax guangxiensis. Proteins placed by automatic annotation (unreviewed entries).

Other members. Genes: GGD71_004552 (A0A840FMH4)

Pathway: poly-(R)-3-hydroxybutanoate biosynthesis (biopolymer metabolism) in Variovorax guangxiensis.
